Organism: Campylobacter mucosalis CCUG 21559. Proteins placed by automatic annotation (unreviewed entries).

Member: 3-deoxy-8-phosphooctulonate synthase (EC 2.5.1.55). Genes: kdsA (CMUC_1799, A0A6G5QJ85)
  D-arabinose 5-phosphate + phosphoenolpyruvate + H2O = 3-deoxy-alpha-D-manno-2-octulosonate-8-phosphate + phosphate [RHEA:14053]

Pathway: lipopolysaccharide biosynthesis (bacterial outer membrane biogenesis) in Campylobacter mucosalis CCUG 21559.
